# Predicted complex APCDD1-B3GNT5-BPIFA1-BPIFB1 and others
Organism: Homo sapiens
Complex Portal accession: CPX-22120

Components:
GOLGA8A (Golgin subfamily A member 8A, UniProt A7E2F4)
IGLL5 (Immunoglobulin lambda-like polypeptide 5, UniProt B9A064)
JAK2 (Tyrosine-protein kinase JAK2, UniProt O60674)
SCGB2A1 (Mammaglobin-B, UniProt O75556)
GJB5 (Gap junction beta-5 protein, UniProt O95377)
SCGB1D1 (Secretoglobin family 1D member 1, UniProt O95968)
SCGB1D2 (Secretoglobin family 1D member 2, UniProt O95969)
JCHAIN (Immunoglobulin J chain, UniProt P01591)
PIGR (Polymeric immunoglobulin receptor, UniProt P01833)
KRT6A (Keratin, type II cytoskeletal 6A, UniProt P02538)
LTF (Lactotransferrin, UniProt P02788)
MPO (Myeloperoxidase, UniProt P05164)
ELANE (Neutrophil elastase, UniProt P08246)
CTSG (Cathepsin G, UniProt P08311)
EPX (Eosinophil peroxidase, UniProt P11678)
IGLL1 (Immunoglobulin lambda-like polypeptide 1, UniProt P15814)
TCN1 (Transcobalamin-1, UniProt P20061)
LCN1 (Lipocalin-1, UniProt P31025)
MNDA (Myeloid cell nuclear differentiation antigen, UniProt P41218)
CLCN2 (Chloride channel protein 2, UniProt P51788)
PRKX (cAMP-dependent protein kinase catalytic subunit PRKX, UniProt P51817)
LYZ (Lysozyme C, UniProt P61626)
MUC5AC (Mucin-5AC, UniProt P98088)
PRR4 (Proline-rich protein 4, UniProt Q16378)
TMEM176B (Transmembrane protein 176B, UniProt Q3YBM2)
HBM (Hemoglobin subunit mu, UniProt Q6B0K9)
PABIR3 (PABIR family member 1, UniProt Q6P4D5)
C6orf58 (Protein LEG1 homolog, UniProt Q6P5S2)
SPNS3 (Protein spinster homolog 3, UniProt Q6ZMD2)
APCDD1 (Protein APCDD1, UniProt Q8J025)
RIBC1 (RIB43A-like with coiled-coils protein 1, UniProt Q8N443)
BPIFB2 (BPI fold-containing family B member 2, UniProt Q8N4F0)
FRMD1 (FERM domain-containing protein 1, UniProt Q8N878)
CCDC148 (Coiled-coil domain-containing protein 148, UniProt Q8NFR7)
NPB (Neuropeptide B, UniProt Q8NG41)
OR13C3 (Olfactory receptor 13C3, UniProt Q8NGS6)
BPIFB1 (BPI fold-containing family B member 1, UniProt Q8TDL5)
CAPSL (Calcyphosin-like protein, UniProt Q8WWF8)
ITLN2 (Intelectin-2, UniProt Q8WWU7)
PMEPA1 (Protein TMEPAI, UniProt Q969W9)
ZG16B (Pancreatic adenocarcinoma up-regulated factor, UniProt Q96DA0)
TIMD4 (T-cell immunoglobulin and mucin domain-containing protein 4, UniProt Q96H15)
SMIM8 (Small integral membrane protein 8, UniProt Q96KF7)
OPRPN (Opiorphin prepropeptide, UniProt Q99935)
EGFL8 (Epidermal growth factor-like protein 8, UniProt Q99944)
B3GNT5 (Lactosylceramide 1,3-N-acetyl-beta-D-glucosaminyltransferase, UniProt Q9BYG0)
LACRT (Extracellular glycoprotein lacritin, UniProt Q9GZZ8)
CYP3A43 (Cytochrome P450 3A43, UniProt Q9HB55)
MUC5B (Mucin-5B, UniProt Q9HC84)
BPIFA1 (BPI fold-containing family A member 1, UniProt Q9NP55)
SPRR3 (Small proline-rich protein 3, UniProt Q9UBC9)
CRNN (Cornulin, UniProt Q9UBG3)
DMBT1 (Scavenger receptor cysteine-rich domain-containing protein DMBT1, UniProt Q9UGM3)
SLC2A6 (Solute carrier family 2, facilitated glucose transporter member 6, UniProt Q9UGQ3)

hu.MAP: huMAP3_11343.1
Evidence: machine learning method evidence used in automatic assertion (ECO:0008004)